Organism: Streptococcus chosunensis. Proteins placed by automatic annotation (unreviewed entries).

Sub-pathway: sn-glycerol 3-phosphate from glycerol
Step 1 of 1: glycerol kinase (EC 2.7.1.30). Genes: glpK (D7D54_06225, A0A3B0BFK0)
  glycerol + ATP = sn-glycerol 3-phosphate + ADP + H(+) [RHEA:21644]

Pathway: glycerol degradation via glycerol kinase pathway (polyol metabolism) in Streptococcus chosunensis.
